Pathway: Bacterial invasion of epithelial cells - Periplaneta americana (American cockroach)
KEGG pathway pame05100
Organism: Periplaneta americana (American cockroach) (Eukaryotes > Animals > Insects > other Insecta)
The steps and any description are KEGG's general ones. This genome's genes are matched to them by orthology.
Class: Human Diseases > Infectious disease: bacterial

## Interactions and regulation (reference wiring, genes placed by orthology)
Key: -> activation, -| inhibition, => induced expression, =| repressed expression, --- binding, -+- dissociation, ..> indirect effect, -/- lost interaction, ... state change.
arm is linked to alpha-Cat (relation type not given)
Src64B -> Cortactin; Fak
Cortactin -> shi
mys/138700976 [ITGB1]/138710534 [ITGB1] -> Ilk
Ilk phosphorylates Pax
Pax -> 138701796 [ACTB_G1]/138708184 [ACTB_G1]/138710975 [ACTB_G1]
Pi3K92E/138696659 [PIK3R1_2_3]/138707841 [PIK3R1_2_3] -> Cdc42
Cdc42 -> WASp
WASp -> Arp2 group (Arp2, Arp3, Arpc5, Arpc4, Arpc3A, Arpc1, Arpc2)
Arp2 group -> 138701796 [ACTB_G1]/138708184 [ACTB_G1]/138710975 [ACTB_G1]
Crk -> mbc
mbc -> Rac1/138703391 [RAC1]/138706781 [RAC1]
Ced-12/138715470 [ELMO1] -> mbc
138693134 [RHOA]/138693471 [RHOA]/138707663 [RHOA] -> 138701796 [ACTB_G1]/138708184 [ACTB_G1]/138710975 [ACTB_G1]
Vinc -> 138701796 [ACTB_G1]/138708184 [ACTB_G1]/138710975 [ACTB_G1]

## Genes
arm (138710699): (RefSeq) armadillo segment polarity protein isoform X1 [K02105]
alpha-Cat (138693117): (RefSeq) catenin alpha isoform X1 [K05691]
138696659: phosphatidylinositol 3-kinase regulatory subunit gamma-like [K02649]
138707841: phosphatidylinositol 3-kinase regulatory subunit alpha-like isoform X1 [K02649]
Pi3K92E (138701120): (RefSeq) phosphatidylinositol 4,5-bisphosphate 3-kinase catalytic subunit delta isoform [K00922; EC 2.7.1.153]
Crk (138707496): (RefSeq) adapter molecule Crk [K04438]
mbc (138708826): (RefSeq) dedicator of cytokinesis protein 1 isoform X1 [K13708]
Cdc42 (138706740): (RefSeq) cdc42 homolog [K04393]
138703391: ras-like GTP-binding protein RhoL isoform X1 [K04392]
138706781: ras-related C3 botulinum toxin substrate 1-like [K04392]
Rac1 (138710440): (RefSeq) ras-related protein Rac1 [K04392]
WASp (138708089): (RefSeq) actin nucleation-promoting factor WASL isoform X1 [K23612]
Arp2 (138696271): (RefSeq) actin-related protein 2 isoform X1 [K17260]
Arp3 (138696243): (RefSeq) actin-related protein 3 [K18584]
Arpc1 (138713382): (RefSeq) actin-related protein 2/3 complex subunit 1A-B [K05757]
Arpc2 (138697613): (RefSeq) probable actin-related protein 2/3 complex subunit 2 [K05758]
Arpc3A (138713103): (RefSeq) actin-related protein 2/3 complex subunit 3 [K05756]
Arpc4 (138708227): (RefSeq) actin-related protein 2/3 complex subunit 4 [K05755]
Arpc5 (138711184): (RefSeq) actin-related protein 2/3 complex subunit 5-A [K05754]
138701796: actin-5C [K05692]
138708184: actin, muscle [K05692]
138710975: actin, clone 403-like [K05692]
Septin1 (138696411): (RefSeq) septin-1 [K16942]
Septin2 (138703001): (RefSeq) septin-2 isoform X1 [K16939]
Cbl (138710612): (RefSeq) E3 ubiquitin-protein ligase CBL-B-B [K04707; EC 2.3.2.27]
Shc (138713094): (RefSeq) SHC-transforming protein 1 [K06279]
shi (138708917): (RefSeq) dynamin isoform X1 [K01528; EC 3.6.5.5]
Chc (138701236): (RefSeq) clathrin heavy chain [K04646]
138707907: caveolin-3-like [K12959]
Cortactin (138698703): (RefSeq) src substrate cortactin isoform X1 [K06106]
Src64B (138694461): (RefSeq) tyrosine-protein kinase Src64B isoform X1 [K05704; EC 2.7.10.2]
Fak (138695806): (RefSeq) focal adhesion kinase 1 isoform X1 [K05725; EC 2.7.10.2]
Pax (138714779): (RefSeq) leupaxin isoform X1 [K05760]
138700976: integrin beta-PS-like [K05719]
mys (138700978): (RefSeq) integrin beta-PS isoform X1 [K05719]
138710534: integrin beta-PS-like [K05719]
Ilk (138702954): (RefSeq) integrin-linked protein kinase [K06272; EC 2.7.11.1]
PolZ2 (138714793): (RefSeq) mitotic spindle assembly checkpoint protein MAD2B [K13728]
Ced-12 (138703232): (RefSeq) engulfment and cell motility protein 1 [K12366]
138715470: engulfment and cell motility protein 1-like [K12366]
138693134: ras-like GTP-binding protein RHO [K04513]
138693471: ras-like GTP-binding protein Rho1 [K04513]
138707663: ras-like GTP-binding protein Rho1 [K04513]
Vinc (138708247): (RefSeq) vinculin isoform X1 [K05700]
